Valine, leucine, and isoleucine metabolism in Streptomyces avermitilis MA 4680 NBRC 14893
Subsystem of EMBL GEMs Streptomyces avermitilis MA 4680 NBRC 14893, a genome-scale metabolic model of Streptomyces avermitilis MA 4680 NBRC 14893. It holds 21 reactions and 19 genes.
The model file names no subsystems; reactions are grouped by the subsystem or pathway that their identifiers have in BiGG, VMH, KEGG or MetaCyc, so a group may be only a fragment of its pathway.

1. 3-hydroxyisobutyryl-CoA hydrolase, EC 3.1.2.4
   H2O + (S)-3-Hydroxyisobutyryl-CoA → CoA + H+ + 3-Hydroxy-2-methylpropanoate  (cytosol)

2. 3-hydroxyisobutyrate dehydrogenase, EC 1.1.1.35
   NAD+ + 3-Hydroxy-2-methylpropanoate → H+ + NADH + (S)-Methylmalonate semialdehyde  (cytosol)

3. Acetolactate synthase, EC 2.2.1.6
   H+ + 2 Pyruvate → (S)-2-Acetolactate + CO2  (cytosol)
   Genes: (WP_010983258.1 and WP_010984164.1) or (WP_010984164.1 and WP_037649761.1)

4. Ketol-acid reductoisomerase (2,3-dihydroxy-3-methylbutanoate), EC 1.1.1.86
   (R)-2,3-Dihydroxy-3-methylbutanoate + NADP+ ⇌ (S)-2-Acetolactate + H+ + NADPH  (cytosol)
   Genes: WP_010984163.1

5. Acyl CoA dehydrogenase  isobutyryl CoA, EC 1.3.99.2
   O2 + 2 Isobutyryl-CoA → 2 H2O + 2 2-Methylprop-2-enoyl-CoA  (cytosol)
   Genes: WP_010982644.1 or WP_010986679.1

6. Dihydroxy-acid dehydratase (2,3-dihydroxy-3-methylbutanoate), EC 4.2.1.9
   (R)-2,3-Dihydroxy-3-methylbutanoate → 3-Methyl-2-oxobutanoate + H2O  (cytosol)
   Genes: WP_010986140.1 or WP_010987767.1

7. 2-isopropylmalate synthase, EC 2.3.3.13
   3-Methyl-2-oxobutanoate + Acetyl-CoA + H2O → 3-Carboxy-3-hydroxy-4-methylpentanoate + CoA + H+  (cytosol)
   Genes: WP_010984142.1 or WP_037645454.1

8. 2-isopropylmalate hydratase, EC 4.2.1.33
   2-Isopropylmaleate + H2O ⇌ 3-Carboxy-3-hydroxy-4-methylpentanoate  (cytosol)
   Genes: WP_010984117.1 and WP_010984118.1

9. Valine dehydrogenase, EC 1.4.1.23, 1.4.1.9
   H2O + NAD+ + L-Valine ⇌ 3-Methyl-2-oxobutanoate + H+ + NADH + Ammonium  (cytosol)
   Genes: WP_010985560.1

10. Valine transaminase, EC 2.6.1.6
   2-Oxoglutarate + L-Valine ⇌ 3-Methyl-2-oxobutanoate + L-Glutamate  (cytosol)
   Genes: WP_010982280.1 or WP_010984149.1 or WP_010988203.1 or WP_037650683.1

11. Isoleucine transaminase, EC 2.6.1.42
   2-Oxoglutarate + L-Isoleucine ⇌ (S)-3-Methyl-2-oxopentanoate + L-Glutamate  (cytosol)
   Genes: WP_010982280.1 or WP_010984149.1 or WP_010988203.1 or WP_037650683.1

12. Leucine transaminase, EC 2.6.1.67
   2-Oxoglutarate + L-Leucine ⇌ 4-Methyl-2-oxopentanoate + L-Glutamate  (cytosol)
   Genes: WP_010982280.1 or WP_010984149.1 or WP_010988203.1

13. Leucine transaminase (irreversible), EC 2.6.1.67
   4-Methyl-2-oxopentanoate + L-Glutamate → 2-Oxoglutarate + L-Leucine  (cytosol)
   Genes: WP_010982280.1 or WP_037650683.1

14. L leucine dehydrogenase, EC 1.4.1.9
   H2O + L-Leucine + NAD+ ⇌ 4-Methyl-2-oxopentanoate + H+ + NADH + Ammonium  (cytosol)
   Genes: WP_010985560.1

15. 3-isopropylmalate dehydrogenase, EC 1.1.1.85
   3-Carboxy-2-hydroxy-4-methylpentanoate + NAD+ → 3-Carboxy-4-methyl-2-oxopentanoate + H+ + NADH  (cytosol)
   Genes: WP_010984150.1

16. 2-Oxo-4-methyl-3-carboxypentanoate decarboxylation, EC 1.1.1.85
   3-Carboxy-4-methyl-2-oxopentanoate + H+ → 4-Methyl-2-oxopentanoate + CO2  (cytosol)
   Genes: none (spontaneous)

17. 3-isopropylmalate dehydratase, EC 4.2.1.33
   3-Carboxy-2-hydroxy-4-methylpentanoate ⇌ 2-Isopropylmaleate + H2O  (cytosol)
   Genes: WP_010984117.1 and WP_010984118.1

18. L-threonine deaminase, EC 4.3.1.19
   L-Threonine → 2-Oxobutanoate + Ammonium  (cytosol)
   Genes: WP_010984732.1

19. 2-aceto-2-hydroxybutanoate synthase, EC 2.2.1.6
   2-Oxobutanoate + H+ + Pyruvate → (S)-2-Aceto-2-hydroxybutanoate + CO2  (cytosol)

20. Ketol-acid reductoisomerase (2-Acetolactate), EC 1.1.1.86
   (S)-2-Aceto-2-hydroxybutanoate + H+ + NADPH ⇌ (R)-2,3-Dihydroxy-3-methylpentanoate + NADP+  (cytosol)
   Genes: WP_010984163.1

21. Dihydroxy-acid dehydratase (2,3-dihydroxy-3-methylpentanoate), EC 4.2.1.9
   (R)-2,3-Dihydroxy-3-methylpentanoate → (S)-3-Methyl-2-oxopentanoate + H2O  (cytosol)
   Genes: WP_010986140.1 or WP_010987767.1

Genes: WP_010983258.1, WP_010984164.1, WP_037649761.1, WP_010982644.1, WP_010986679.1, WP_010986140.1, WP_010987767.1, WP_010982280.1, WP_010984149.1, WP_010988203.1, WP_037650683.1, WP_010984150.1, WP_010984117.1, WP_010984118.1, WP_010984142.1, WP_037645454.1, WP_010984163.1, WP_010985560.1, WP_010984732.1